Organism: Utricularia gibba
Source: MapMan bin assignment (PLAZA 5.0)

Genes assigned to this bin (1):
- unitig_746.g26699

MapMan bin: Vesicle trafficking > post-Golgi trafficking > clathrin coated vesicle (CCV) machinery > AP-5 cargo adaptor complex > large subunit zeta (AP5Z)
Identifier: 22.3.1.6.1
Parent bin: Vesicle trafficking > post-Golgi trafficking > clathrin coated vesicle (CCV) machinery > AP-5 cargo adaptor complex
